Brassinosteroid signaling

Organism: Brassica juncea
Source: Plant Reactome R-BJU-5632095; GO: brassinosteroid mediated signaling pathway (GO:0009742)

Inferred computationally, by protein orthology, from the curated rice pathway; names of forms and residue numbers follow that pathway's proteins.

Part of: Hormone signaling, transport, and metabolism; Regulation of seed size

Steps, following the curated links (steps without a link are placed after those that make their inputs):

1. Phosphorylated BZR/BES transportd to the cytosol
Inputs: phosphoprylated BZR/BES [nucleoplasm]
Outputs: phosphoprylated BZR/BES [cytosol]
Where:
  phosphoprylated BZR/BES = any of Homologues of Phospho BES, Homologues of Phospho BZR1
  Homologues of Phospho BES = any of phospho-BjuB06g16590S, phospho-BjuA06g29370S, phospho-BjuB04g25800S, phospho-BjuA09g08970S, phospho-BjuB02g63720S, phospho-BjuA07g24580S, phospho-BjuA03g17220S, phospho-BjuB03g35640S, phospho-BjuB02g74700S, phospho-BjuA01g41970S, phospho-BjuA03g04180S, phospho-BjuA08g24800S, phospho-BjuA07g34530S, phospho-BjuB03g14760S
  phospho-BjuB06g16590S: with O-phospho-L-serine
  phospho-BjuA06g29370S: with O-phospho-L-serine
  phospho-BjuB04g25800S: with O-phospho-L-serine
  phospho-BjuA09g08970S: with O-phospho-L-serine
  phospho-BjuB02g63720S: with O-phospho-L-serine
  phospho-BjuA07g24580S: with O-phospho-L-serine
  phospho-BjuA03g17220S: with O-phospho-L-serine
  phospho-BjuB03g35640S: with O-phospho-L-serine
  phospho-BjuB02g74700S: with O-phospho-L-serine
  phospho-BjuA01g41970S: with O-phospho-L-serine
  phospho-BjuA03g04180S: with O-phospho-L-serine
  phospho-BjuA08g24800S: with O-phospho-L-serine
  phospho-BjuA07g34530S: with O-phospho-L-serine
  phospho-BjuB03g14760S: with O-phospho-L-serine
  Homologues of Phospho BZR1 = any of phospho-BjuB05g01530S, phospho-BjuB03g11170S, phospho-BjuB06g15070S, phospho-BjuA02g19540S
  phospho-BjuB05g01530S: with O-phospho-L-serine
  phospho-BjuB03g11170S: with O-phospho-L-serine
  phospho-BjuB06g15070S: with O-phospho-L-serine
  phospho-BjuA02g19540S: with O-phospho-L-serine

2. Phospho BZR/BES is dephosphorylated
Inputs: phosphoprylated BZR/BES
Outputs: BZR/BES
Takes place in: nucleoplasm
Catalysed by: PP2A, phosphoprotein phosphatase activity (EC 3.1.3.55)
Where:
  BZR/BES = any of Homologues of BES like (LOC_Os07g39220), Homologues of BZR1 (LOC_Os01g10610)
  Homologues of BES like (LOC_Os07g39220) = any of BjuB06g16590S, BjuA06g29370S, BjuB04g25800S, BjuA09g08970S, BjuB02g63720S, BjuA07g24580S, BjuA03g17220S, BjuB03g35640S, BjuB02g74700S, BjuA01g41970S, BjuA03g04180S, BjuA08g24800S, BjuA07g34530S, BjuB03g14760S
  Homologues of BZR1 (LOC_Os01g10610) = any of BjuB05g01530S, BjuB03g11170S, BjuB06g15070S, BjuA02g19540S
  PP2A = any of Homologues of PP2A-like (LOC_Os01g49690), Homologues of PP2A-like (LOC_Os02g13110), Homologues of PP2A-like (LOC_Os03g62730), Homologues of PP2A-like (LOC_Os06g36770), Homologues of PP2A-like (LOC_Os09g11230), Homologues of PP2A-like (LOC_Os10g33680), Homologues of PP2A1 (LOC_Os06g36770), Homologues of PP2A2 (LOC_Os03g59060)
  Homologues of PP2A-like (LOC_Os01g49690) = any of BjuA08g02800S, BjuA01g10870S, BjuB07g25830S, BjuB01g13800S, BjuB07g42450S, BjuA05g25190S
  Homologues of PP2A-like (LOC_Os02g13110) = any of BjuB03g52940S, BjuB04g27150S, BjuB04g05830S, BjuB01g15350S, BjuA08g25600S, BjuA06g39880S, BjuB03g36370S, BjuB06g30430S, BjuA06g30540S
  Homologues of PP2A-like (LOC_Os03g62730) = any of BjuA06g33680S, BjuA02g08470S, BjuA06g05820S, BjuB06g24650S, BjuB04g47150S, BjuB02g55870S
  Homologues of PP2A-like (LOC_Os06g36770) = any of BjuB03g52940S, BjuB01g15350S, BjuB04g27150S, BjuA08g25600S
  Homologues of PP2A-like (LOC_Os09g11230) = any of BjuB05g53780S, BjuB02g70570S, BjuA01g28740S, BjuA03g09870S
  Homologues of PP2A-like (LOC_Os10g33680) = any of BjuB04g49480S, BjuA06g09570S, BjuA08g30980S, BjuA01g17110S, BjuB02g59600S, BjuB03g58650S, BjuB07g31790S, BjuB07g37360S, BjuB04g39410S, BjuA09g67090S, BjuA09g52790S
  Homologues of PP2A1 (LOC_Os06g36770) = any of BjuB03g19430S, BjuB05g08010S, BjuA06g35730S, BjuB04g37270S
  Homologues of PP2A2 (LOC_Os03g59060) = any of BjuB06g04700S, BjuA04g26860S, BjuB06g11540S, BjuB06g55830S, BjuA09g16110S, BjuB08g02790S, BjuA07g20350S, BjuA05g02820S, BjuA03g37870S, BjuA04g02210S, BjuB08g39780S
Next: step 3

3. Transcription of LIC
Outputs: BjuB03g14620S
Takes place in: nucleoplasm
Inhibitors (-): BZR/BES

4. Transcription of BZR
Outputs: BZR/BES
Takes place in: nucleoplasm
Inhibitors (-): BjuB03g14620S

5. BZR recruits TPR
Inputs: BZR/BES + TPL/TPR
Outputs: BZR/TPR
Takes place in: nucleoplasm
Where:
  TPL/TPR = any of Homologues of TPL/TPR1 (Os01g0254100), Homologues of TPR3 (LOC_Os03g14980)
  Homologues of TPL/TPR1 (Os01g0254100) = any of BjuA06g10410S, BjuB04g50050S, BjuA01g08540S, BjuB01g10760S
  Homologues of TPR3 (LOC_Os03g14980) = any of BjuA06g31950S, BjuB03g37340S, BjuB06g22310S
  BZR/TPR = complex of BZR/BES, TPL/TPR

6. BZR interacts with PIF4
Inputs: BZR/BES + Homologues of PIF like (LOC_Os07g05010)
Outputs: BZR/PIF4
Takes place in: nucleoplasm
Where:
  Homologues of PIF like (LOC_Os07g05010) = any of BjuB01g47990S, BjuA04g27070S, BjuB08g02910S
  BZR/PIF4 = complex of BZR/BES, Homologues of PIF like (LOC_Os07g05010)

7. BIM1 like interacts with BZR
Inputs: Homologues of BIM1 like + BZR/BES
Outputs: BZR/BIM1
Takes place in: nucleoplasm
Where:
  Homologues of BIM1 like = any of BjuA03g54610S, BjuA02g03030S, BjuB08g57890S
  BZR/BIM1 = complex of Homologues of BIM1 like, BZR/BES

8. 14-3-3 retains Phospho BZR/BES in cytosol
Inputs: 14-3-3 + phosphoprylated BZR/BES
Outputs: 14-3-3/Phosphorylated BZR complex
Takes place in: cytosol
Inhibitors (-): 14-3-3/Phospho BKI1 complex
Where:
  14-3-3 = any of Homologues of 14-3-3 (LOC_Os02g36974), Homologues of 14-3-3 (LOC_Os08g37490)
  Homologues of 14-3-3 (LOC_Os02g36974) = any of BjuB05g21670S, BjuA03g30150S, BjuB06g07210S, BjuB08g25590S, BjuB07g28920S, BjuA04g09570S, BjuB01g32520S, BjuA07g16720S, BjuB02g30240S
  Homologues of 14-3-3 (LOC_Os08g37490) = any of BjuA03g53790S, BjuA09g63250S, BjuA06g14730S, BjuB07g36110S, BjuA10g23690S, BjuA02g39930S, BjuB02g70640S, BjuB06g45060S, BjuB05g40430S
  14-3-3/Phosphorylated BZR complex = complex of 14-3-3, phosphoprylated BZR/BES
  14-3-3/Phospho BKI1 complex = complex of 14-3-3, Ghost homologue of Phospho BKI1

9. OsBSU is phosphorylated
Inputs: OsBSU
Outputs: Homologues of Phospho OsBSU
Takes place in: cytosol
Catalysed by: Homologues of Phospho BSK1 [plasma membrane], protein serine/threonine kinase activity (EC 2.7.11.-)
Where:
  OsBSU = any of Homologues of OsBSU (LOC_Os05g05240), Homologues of OsBSU (LOC_Os12g42310)
  Homologues of OsBSU (LOC_Os05g05240) = any of BjuUnng22120S, BjuA02g17110S
  Homologues of OsBSU (LOC_Os12g42310) = any of BjuB08g36160S, BjuA09g03250S, BjuB01g36920S, BjuA04g17300S, BjuB02g03630S
  Homologues of Phospho OsBSU = any of phospho-BjuB08g36160S, phospho-BjuA09g03250S, phospho-BjuB01g36920S, phospho-BjuA04g17300S, phospho-BjuB02g03630S
  phospho-BjuB08g36160S: with O-phospho-L-serine
  phospho-BjuA09g03250S: with O-phospho-L-serine
  phospho-BjuB01g36920S: with O-phospho-L-serine
  phospho-BjuA04g17300S: with O-phospho-L-serine
  phospho-BjuB02g03630S: with O-phospho-L-serine
  Homologues of Phospho BSK1 = any of phospho-BjuB02g61090S, phospho-BjuA06g02980S, phospho-BjuA01g35670S, phospho-BjuA03g14550S
  phospho-BjuB02g61090S: with O-phospho-L-serine
  phospho-BjuA06g02980S: with O-phospho-L-serine
  phospho-BjuA01g35670S: with O-phospho-L-serine
  phospho-BjuA03g14550S: with O-phospho-L-serine

10. phosphorylated BSU transported to nucleus
Inputs: Homologues of Phospho OsBSU [cytosol]
Outputs: Homologues of Phospho OsBSU [nucleoplasm]

11. Transcription of DLT
Outputs: Homologues of DLT (LOC_Os06g03710)
Takes place in: nucleoplasm
Where:
  Homologues of DLT (LOC_Os06g03710) = any of BjuB04g35450S, BjuA09g57140S, BjuA09g59140S, BjuB02g48370S

Members (116): BjuA01g08540S, BjuA01g10870S, BjuA01g17110S, BjuA01g28740S, BjuA01g35670S, BjuA01g41970S, BjuA02g03030S, BjuA02g08470S, BjuA02g17110S, BjuA02g19540S, BjuA02g39930S, BjuA03g04180S, BjuA03g09870S, BjuA03g14550S, BjuA03g17220S, BjuA03g30150S, BjuA03g37870S, BjuA03g53790S, BjuA03g54610S, BjuA04g02210S, BjuA04g09570S, BjuA04g17300S, BjuA04g26860S, BjuA04g27070S, BjuA05g02820S, BjuA05g25190S, BjuA06g02980S, BjuA06g05820S, BjuA06g09570S, BjuA06g10410S, BjuA06g14730S, BjuA06g29370S, BjuA06g30540S, BjuA06g31950S, BjuA06g33680S, BjuA06g35730S, BjuA06g39880S, BjuA07g16720S, BjuA07g20350S, BjuA07g24580S, BjuA07g34530S, BjuA08g02800S, BjuA08g24800S, BjuA08g25600S, BjuA08g30980S, BjuA09g03250S, BjuA09g08970S, BjuA09g16110S, BjuA09g52790S, BjuA09g57140S, BjuA09g59140S, BjuA09g63250S, BjuA09g67090S, BjuA10g23690S, BjuB01g10760S, BjuB01g13800S, BjuB01g15350S, BjuB01g32520S, BjuB01g36920S, BjuB01g47990S, BjuB02g03630S, BjuB02g30240S, BjuB02g48370S, BjuB02g55870S, BjuB02g59600S, BjuB02g61090S, BjuB02g63720S, BjuB02g70570S, BjuB02g70640S, BjuB02g74700S, BjuB03g11170S, BjuB03g14620S, BjuB03g14760S, BjuB03g19430S, BjuB03g35640S, BjuB03g36370S, BjuB03g37340S, BjuB03g52940S, BjuB03g58650S, BjuB04g05830S, BjuB04g25800S, BjuB04g27150S, BjuB04g35450S, BjuB04g37270S, BjuB04g39410S, BjuB04g47150S, BjuB04g49480S, BjuB04g50050S, BjuB05g01530S, BjuB05g08010S, BjuB05g21670S, BjuB05g40430S, BjuB05g53780S, BjuB06g04700S, BjuB06g07210S, BjuB06g11540S, BjuB06g15070S, BjuB06g16590S, BjuB06g22310S, BjuB06g24650S, BjuB06g30430S, BjuB06g45060S, BjuB06g55830S, BjuB07g25830S, BjuB07g28920S, BjuB07g31790S, BjuB07g36110S, BjuB07g37360S, BjuB07g42450S, BjuB08g02790S, BjuB08g02910S, BjuB08g25590S, BjuB08g36160S, BjuB08g39780S, BjuB08g57890S, BjuUnng22120S